L-phenylalanine biosynthesis in Gynuella sunshinyii YC6258

Class: Amino-acid biosynthesis. Proteins placed by automatic annotation (unreviewed entries).

Sub-pathway: phenylpyruvate from prephenate
Step 1 of 1: prephenate dehydratase (EC 4.2.1.51); chorismate mutase (EC 5.4.99.5). Genes: YC6258_04417 (A0A0C5W183)
  prephenate + H(+) = 3-phenylpyruvate + CO2 + H2O [RHEA:21648]
  chorismate = prephenate [RHEA:13897]
